Organism: Kocuria turfanensis. Proteins placed by automatic annotation (unreviewed entries).

Sub-pathway: L-serine from 3-phospho-D-glycerate
Step 1 of 3: phosphoglycerate dehydrogenase (EC 1.1.1.95); 2-oxoglutarate reductase (EC 1.1.1.399). Genes: serA (KTU01_27030, A0A512IFY8)
  (2R)-3-phosphoglycerate + NAD(+) = 3-phosphooxypyruvate + NADH + H(+) [RHEA:12641]
  (R)-2-hydroxyglutarate + NAD(+) = 2-oxoglutarate + NADH + H(+) [RHEA:49612]
Step 2 of 3: phosphoserine transaminase (EC 2.6.1.52). Genes: serC (KTU01_19910, A0A512IDU6)
  O-phospho-L-serine + 2-oxoglutarate = 3-phosphooxypyruvate + L-glutamate [RHEA:14329]
  4-(phosphooxy)-L-threonine + 2-oxoglutarate = (R)-3-hydroxy-2-oxo-4-phosphooxybutanoate + L-glutamate [RHEA:16573]
Step 3 of 3: phosphoserine phosphatase (EC 3.1.3.3). Genes: KTU01_18790 (A0A512IDI2)
  O-phospho-L-serine + H2O = L-serine + phosphate [RHEA:21208]
  O-phospho-D-serine + H2O = D-serine + phosphate [RHEA:24873]

Pathway: L-serine biosynthesis (amino-acid biosynthesis) in Kocuria turfanensis.
